Protein homeostasis > ubiquitin-proteasome system > ubiquitin-fold protein conjugation > ubiquitin conjugation (ubiquitylation) > ubiquitin-ligase E3 activities > RING-domain E3 ligase activities > RING-H2-class ligase activities > ubiquitin protein ligase (BRH)
Oryza brachyantha, MapMan bin assignment (PLAZA 5.0)

Identifier: 19.2.2.1.4.3.3.8
Parent bin: Protein homeostasis > ubiquitin-proteasome system > ubiquitin-fold protein conjugation > ubiquitin conjugation (ubiquitylation) > ubiquitin-ligase E3 activities > RING-domain E3 ligase activities > RING-H2-class ligase activities

Genes assigned to this bin (1):
- LOC102711060 (brassinosteroid-responsive RING protein 1-like)
